Vesicle trafficking > endocytic trafficking > ubiquitylated cargo adaptation > cargo deubiquitination
Physcomitrium patens, MapMan bin assignment (MapMan store resource 542)

Identifier: 22.3.2.2
Parent bin: Vesicle trafficking > endocytic trafficking > ubiquitylated cargo adaptation
Child terms with annotated genes: Vesicle trafficking > endocytic trafficking > ubiquitylated cargo adaptation > cargo deubiquitination > deubiquitinase (AMSH) (4); Vesicle trafficking > endocytic trafficking > ubiquitylated cargo adaptation > cargo deubiquitination > deubiquitinase recruiting protein (BRO1) (2)

Vesicle trafficking > endocytic trafficking > ubiquitylated cargo adaptation > cargo deubiquitination > deubiquitinase (AMSH) (4):
- pp3c6_16700v3.1
- pp3c13_4580v3.1
- pp3c5_10200v3.1
- pp3c17_10020v3.1

Vesicle trafficking > endocytic trafficking > ubiquitylated cargo adaptation > cargo deubiquitination > deubiquitinase recruiting protein (BRO1) (2):
pp3c24_13730v3.1 pp3c8_14930v3.1
